# DNA damage response > base excision repair (BER) > apurinic/apyrimidinic (AP) endonuclease activities

Organism: Allium sativum
Source: MapMan bin assignment (PLAZA 5.0)

DNA damage response > base excision repair (BER) > apurinic/apyrimidinic (AP) endonuclease activities > AP-endonuclease (APE1) (1):
Asa5G01510

DNA damage response > base excision repair (BER) > apurinic/apyrimidinic (AP) endonuclease activities > AP-endonuclease (APE2) (1):
Asa6G03177

DNA damage response > base excision repair (BER) > apurinic/apyrimidinic (AP) endonuclease activities > AP-endonuclease (ARP) (2):
Asa1G00299, Asa4G03198

Identifier: 14.5.10
Parent bin: DNA damage response > base excision repair (BER)
Child terms with annotated genes: DNA damage response > base excision repair (BER) > apurinic/apyrimidinic (AP) endonuclease activities > AP-endonuclease (APE1) (1); DNA damage response > base excision repair (BER) > apurinic/apyrimidinic (AP) endonuclease activities > AP-endonuclease (APE2) (1); DNA damage response > base excision repair (BER) > apurinic/apyrimidinic (AP) endonuclease activities > AP-endonuclease (ARP) (2)
